Organism: Salicibibacter kimchii NKC1-1, genome GCF_003336365.1 (Bacilli); 37 of 67 orthologous groups of one pathway present.

- DusA, tRNA-dihydrouridine synthase (COG0042; EC 1.3.1.91): DT065_RS11700 (WP_114376272.1, 329 aa)
- MiaA, tRNA A37 N6-isopentenylltransferase MiaA (COG0324; EC 2.5.1.75): DT065_RS02865 (WP_114370703.1, 316 aa)
- MiaB, tRNA A37 methylthiotransferase MiaB (COG0621; EC 2.8.4.3): DT065_RS00705 (WP_114369982.1, 447 aa), DT065_RS02900 (WP_114370717.1, 524 aa)
- TsaB, tRNA A37 threonylcarbamoyladenosine modification protein TsaB (COG1214): DT065_RS16350 (WP_114375186.1, 230 aa)
- TsaC, tRNA A37 threonylcarbamoyladenosine synthetase subunit TsaC/SUA5/YrdC (COG0009; EC 2.7.7.87): DT065_RS10430 (WP_114373138.1, 347 aa)
- TsaD, tRNA A37 threonylcarbamoyltransferase TsaD (COG0533; EC 2.3.1.234): DT065_RS16360 (WP_114375188.1, 337 aa)
- TsaE, tRNA A37 threonylcarbamoyladenosine biosynthesis protein TsaE (COG0802): DT065_RS16345 (WP_114375184.1, 153 aa)
- TrmB, tRNA G46 N7-methylase TrmB (COG0220; EC 2.1.1.33): DT065_RS08205 (WP_114372404.1, 207 aa)
- TrmD, tRNA G37 N-methylase TrmD (COG0336; EC 2.1.1.228): DT065_RS04820 (WP_114371376.1, 242 aa)
- MnmA, tRNA U34 2-thiouridine synthase MnmA/TrmU, contains the PP-loop ATPase domain (COG0482; EC 2.8.1.13): DT065_RS18525 (WP_114376445.1, 373 aa)
- MnmE, tRNA U34 5-carboxymethylaminomethyl modifying GTPase MnmE/TrmE (COG0486): DT065_RS11000 (WP_114373331.1, 458 aa)
- MnmG, tRNA U34 5-carboxymethylaminomethyl modifying enzyme MnmG/GidA (COG0445): DT065_RS10995 (WP_114373329.1, 632 aa)
- PcnB, tRNA nucleotidyltransferase/poly(A) polymerase (COG0617; EC 2.7.7.72): DT065_RS01995 (WP_114370409.1, 383 aa), DT065_RS06350 (WP_160112435.1, 852 aa)
- QueA, S-adenosylmethionine:tRNA-ribosyltransferase-isomerase (queuine synthetase) (COG0809; EC 2.4.99.17): DT065_RS18400 (WP_114375860.1, 347 aa)
- QueC, 7-cyano-7-deazaguanine synthase (queuosine biosynthesis) (COG0603; EC 6.3.4.20): DT065_RS16850 (WP_227002651.1, 220 aa)
- QueD, 6-pyruvoyl-tetrahydropterin synthase (COG0720; EC 4.1.2.50): DT065_RS16855 (WP_114375355.1, 141 aa)
- QueE, 7-carboxy-7-deazaguanine synthase NrdG/QueE (COG0602; EC:4.3.99.3): DT065_RS16860 (WP_114375357.1, 240 aa)
- QueFC, NADPH-dependent 7-cyano-7-deazaguanine reductase QueF, C-terminal domain (COG0780; EC 1.7.1.13): DT065_RS16865 (WP_114375359.1, 162 aa)
- QueG, Epoxyqueuosine reductase QueG (queuosine biosynthesis) (COG1600; EC 1.17.99.6): DT065_RS17895 (WP_114375680.1, 383 aa)
- Gcd14, tRNA A58 N-methylase Trm61 (COG2519; EC 2.1.1.220): DT065_RS08400 (WP_114372472.1, 190 aa)
- SpoU, tRNA G18 (ribose-2'-O)-methylase SpoU (COG0566; EC 2.1.1.34): DT065_RS07275 (WP_114372102.1, 247 aa), DT065_RS11840 (WP_114373595.1, 251 aa)
- TadA, tRNA(Arg) A34 adenosine deaminase TadA (COG0590; EC 3.5.4.33): DT065_RS10090 (WP_193550763.1, 153 aa), DT065_RS11310 (WP_114373435.1, 155 aa)
- RluF, tRNA(Tyr)-35 pseudouridylate synthase RluF (COG1187): DT065_RS01655 (WP_114370292.1, 239 aa), DT065_RS08240 (WP_114372416.1, 251 aa)
- Tgt, Queuine/archaeosine tRNA-ribosyltransferase (COG0343; EC 2.4.2.29): DT065_RS18405 (WP_114375862.1, 381 aa)
- TilS, tRNA(Ile)-lysidine synthase TilS/MesJ or tRNA-C32 2-thiocytidine synthase TtcA (COG0037; EC 6.3.4.19;EC 2.8.1.-): DT065_RS11645 (WP_114373549.1, 464 aa)
- TmcAL, tRNA(Met) C34-N4-acetylcytidine synthase TmcAL (COG1323; EC 6.3.4.-): DT065_RS05245 (WP_160112418.1, 412 aa)
- Trm4, tRNA-C34 or C48 C5-methylase Trm4/Trm9 (COG0144; EC:2.1.1.229;EC 2.1.1.-): DT065_RS04960 (WP_114371420.1, 450 aa)
- TrmA, tRNA/tmRNA/rRNA uracil-C5-methylase, TrmA/RlmC/RlmD family (COG2265; EC 2.1.1.35;EC 2.1.1.189;EC 2.1.1.190): DT065_RS17225 (WP_114375481.1, 460 aa)
- CmoM, tRNA-U34 5-carboxymethoxyuridine methylase CmoM (COG2227; EC:2.1.1.-): DT065_RS08430 (WP_257791153.1, 172 aa), DT065_RS17955 (WP_114375697.1, 199 aa)
- TapT, tRNA-U47 aminocarboxypropyltransferase TapT (COG1187; EC:2.5.1.25): DT065_RS01655 (WP_114370292.1, 239 aa), DT065_RS08240 (WP_114372416.1, 251 aa)
- TrmK, tRNA-A22 N1-methylase (COG2384; EC 2.1.1.217): DT065_RS00825 (WP_160112339.1, 240 aa)
- TrmL, tRNA(Leu) C34 or U34 (ribose-2'-O)-methylase TrmL, contains SPOUT domain (COG0219; EC 2.1.1.207): DT065_RS17910 (WP_114375684.1, 157 aa)
- TrmN6, tRNA1(Val) A37 N6-methylase TrmN6 (COG4123; EC 2.1.1.223): DT065_RS02870 (WP_114370705.1, 272 aa), DT065_RS11430 (WP_114373470.1, 360 aa)
- TrmR, tRNA 5-hydroxyU34 O-methylase TrmR/YrrM (COG4122; EC 2.1.1.-): DT065_RS18610 (WP_114375931.1, 212 aa)
- Trm14, tRNA-G6 N2-methylase Trm14 (COG0116; EC 2.1.1.256): DT065_RS02355 (WP_114370519.1, 375 aa)
- TruA, tRNA-U38,U39,U40 pseudouridine synthase TruA (COG0101; EC 5.4.99.12): DT065_RS12085 (WP_114373718.1, 258 aa)
- TruB, tRNA-U55 pseudouridine synthase TruB (COG0130; EC 5.4.99.25): DT065_RS03065 (WP_114370774.1, 307 aa)
Not found in this genome: MiaE (COG4445), TcdA (COG1179), Bud32 (COG3642), Pcc1 (COG2892), Trm11 (COG1041), MnmC (COG4121), CCA1 (COG1746), Cgi121 (COG1617), Pus10 (COG1258), SEN2 (COG1676), SelU (COG2603), Tan1 (COG1818), Thg1 (COG4021), TiaS (COG1571), TmcA (COG1444), Trl1 (COG5324), Trm5 (COG2520), Trm7 (COG0293), TrmFO (COG1206), TrmJ (COG0565), Dcm (COG0270), CmoB (COG0500), TrmO (COG1720), TrmY (COG1901), Trm1 (COG1867), Trm10 (COG2419), TruD (COG0585), Tyw1 (COG0731), Tyw3 (COG1590),  (COG2117)

Pathway or system: tRNA modification.
